One subsystem of Path2Models BMID000000142614, a genome-scale metabolic model of Cryptococcus gattii serotype B (strain WM276 / ATCC MYA-4071): 36 reactions and 30 genes.
The model assigns no subsystems; reactions are grouped by the KEGG pathway of their KEGG reaction, so a group may be only a fragment of its pathway. Arrows are two-way because the pipeline did not curate directions.

reaction | equation | compartment | EC | gene rule | PMID
CDP-diacylglycerol:L-serine 3-phosphatidyltransferase | H(+) + CMP + 3-sn-phosphatidyl-L-serine ⇌ a CDP-diacylglycerol + L-serine | intracellular | 2.7.8.8 | CGB_C0100W | -
CDP-diacylglycerol:myo-inositol 3-phosphatidyltransferase | H(+) + CMP + a 1-phosphatidyl-1D-myo-inositol ⇌ myo-inositol + a CDP-diacylglycerol | intracellular | 2.7.8.11 | CGB_L0250C | -
CTP:phosphatidate cytidyltransferase | H(+) + diphosphate(3-) + a CDP-diacylglycerol ⇌ H(+) + a 1,2-diacylglycerol-3-phosphate + CTP(3-) | intracellular | 2.7.7.41 | CGB_D3230C | -
1,2-diacyl-sn-glycerol 3-phosphate phosphohydrolase | 1,2-diacyl-sn-glycerol + phosphate ⇌ a 1,2-diacylglycerol-3-phosphate + H2O | intracellular | 3.1.3.4, 3.1.3.81 | CGB_I1600W or CGB_A9630W | -
acyl-CoA:1-acyl-sn-glycerol-3-phosphate 2-O-acyltransferase | a 1,2-diacylglycerol-3-phosphate + CoA ⇌ 1-acyl-sn-glycerol 3-phosphate + acyl-CoA | intracellular | 2.3.1.51 | CGB_B3850C or CGB_J1100C | -
acyl-CoA:sn-glycerol-3-phosphate 1-O-acyltransferase | CoA + 1-acyl-sn-glycerol 3-phosphate ⇌ acyl-CoA + sn-glycerol 3-phosphate(2-) | intracellular | 2.3.1.15 | CGB_C3270C | -
Acyl-CoA:glycerone-phosphate O-acyltransferase | CoA + 1-acylglycerone 3-phosphate ⇌ acyl-CoA + glycerone phosphate | intracellular | 2.3.1.42 | CGB_C3270C | -
Acyl-CoA:1-acyl-sn-glycero-3-phosphocholine O-acyltransferase | a 1,2-diacyl-sn-glycero-3-phosphocholine + CoA ⇌ acyl-CoA + 1-acylglycerophosphocholine | intracellular | 2.3.1.23, 2.3.1.51 | CGB_B3850C | -
1-Acyl-sn-glycero-3-phosphocholine acylhydrolase | H2O + 1-acylglycerophosphocholine ⇌ L-alpha-glycerophosphocholine + fatty acid anion | intracellular | 3.1.1.4, 3.1.1.5 | CGB_D7190W or CGB_M1140W | -
1-Acyl-sn-glycero-3-phosphoethanolamine aldehydohydrolase | H2O + 1-acyl-sn-glycero-3-phosphoethanolamine ⇌ H(+) + sn-glycero-3-phosphoethanolamine zwitterion + fatty acid anion | intracellular | 3.1.1.5 | CGB_D7190W or CGB_M1140W | -
L-2-Lysophosphatidylethanolamine aldehydohydrolase | H2O + 2-acyl-sn-glycero-3-phosphoethanolamine ⇌ sn-glycero-3-phosphoethanolamine zwitterion + fatty acid anion | intracellular | 3.1.1.5 | CGB_D7190W or CGB_F3340W | -
R02744 | H2O + 2-acylglycerophosphocholine ⇌ H(+) + L-alpha-glycerophosphocholine + fatty acid anion | intracellular | 3.1.1.5 | CGB_D7190W or CGB_F3340W | -
cardiolipin acylhydrolase | H2O + a cardiolipin ⇌ H(+) + a monolysocardiolipin + fatty acid anion | intracellular | 3.1.1.- | CGB_E0520W | -
R09037 | CoA + a cardiolipin ⇌ a monolysocardiolipin + acyl-CoA | intracellular | 2.3.1.- | CGB_A3230C | -
Acyl-CoA:1-acyl-sn-glycero-3-phosphoethanolamine O-acyltransferase | CoA + sn-glycero-3-phosphoethanolamine zwitterion ⇌ acyl-CoA + 1-acyl-sn-glycero-3-phosphoethanolamine | intracellular | 2.3.1.23, 2.3.1.51 | CGB_B3850C | -
acyl-CoA:1-acyl-sn-glycero-3-phosphoinositol O-acyltransferase | CoA + a 1-phosphatidyl-1D-myo-inositol ⇌ acyl-CoA + 1-acylglycerophosphoinositol | intracellular | 2.3.1.-, 2.3.1.51 | CGB_B3850C | -
acyl-CoA:1-acyl-sn-glycero-3-phosphoglycerol O-acyltransferase | CoA + sn-glycerol 3-phosphate(2-) ⇌ acyl-CoA + 1-acyl-sn-glycero-3-phosphoglycerol | intracellular | 2.3.1.-, 2.3.1.51 | CGB_B3850C | -
acyl-CoA:1-acyl-sn-glycero-3-phosphoserine O-acyltransferase | CoA + 3-sn-phosphatidyl-L-serine ⇌ 1-acyl-sn-glycero-3-phosphoserine + acyl-CoA | intracellular | 2.3.1.-, 2.3.1.51 | CGB_B3850C | -
sn-Glycero-3-phosphocholine glycerophosphohydrolase | H2O + L-alpha-glycerophosphocholine ⇌ H(+) + sn-glycerol 3-phosphate(2-) + choline | intracellular | 3.1.4.2, 3.1.4.46 | CGB_H3020C | -
Phosphatidylcholine phosphatidohydrolase | H(+) + a 1,2-diacylglycerol-3-phosphate + choline ⇌ a 1,2-diacyl-sn-glycero-3-phosphocholine + H2O | intracellular | 3.1.4.4 | CGB_E1700C or CGB_I0620C | -
S-Adenosyl-L-methionine:phosphatidyl-N-dimethylethanolamine N-methyltransferase | H(+) + a 1,2-diacyl-sn-glycero-3-phosphocholine + S-adenosyl-L-homocysteine ⇌ S-adenosyl-L-methionine + phosphatidyl-N,N-dimethylethanolamine | intracellular | 2.1.1.16, 2.1.1.71 | CGB_I0260C | -
S-Adenosyl-L-methionine:phosphatidyl-N-methylethanolamine N-methyltransferase | H(+) + S-adenosyl-L-homocysteine + phosphatidyl-N,N-dimethylethanolamine ⇌ S-adenosyl-L-methionine + phosphatidyl-N-methylethanolamine | intracellular | 2.1.1.16, 2.1.1.71 | CGB_I0260C | -
S-Adenosyl-L-methionine:phosphatidylethanolamine N-methyltransferase | H(+) + S-adenosyl-L-homocysteine + phosphatidyl-N-methylethanolamine ⇌ S-adenosyl-L-methionine + sn-glycero-3-phosphoethanolamine zwitterion | intracellular | 2.1.1.17 | CGB_G0480W | -
S-adenosyl-L-methionine:1,2-diacyl-sn-glycerol 3-amino-3-carboxypropyltransferase | H(+) + a diacylglycerolhomoserine + 5'-S-methyl-5'-thioadenosine ⇌ S-adenosyl-L-methionine + 1,2-diacyl-sn-glycerol | intracellular | - | CGB_E2480W | -
CTP:1,2-diacyl-sn-glycerol 3-phosphotransferase | H(+) + a 1,2-diacylglycerol-3-phosphate + CDP ⇌ 1,2-diacyl-sn-glycerol + CTP(3-) | intracellular | 2.7.1.174 | CGB_A9630W or CGB_I1600W | -
ATP:1,2-diacylglycerol 3-phosphotransferase | H(+) + a 1,2-diacylglycerol-3-phosphate + ADP ⇌ ATP + 1,2-diacyl-sn-glycerol | intracellular | 2.7.1.107 | CGB_A9630W or CGB_I1600W | -
S-adenosylmethionine:diacylglycerylhomoserine N-methyltransferase (diacylglyceryl-N,N,N-trimethylhomoserine-forming) | 3 H(+) + a diacylglyceryl-N,N,N-trimethylhomoserine + 3 S-adenosyl-L-homocysteine ⇌ a diacylglycerolhomoserine + 3 S-adenosyl-L-methionine | intracellular | - | CGB_E2480W | -
Phosphatidylethanolamine phosphatidohydrolase | H2O + sn-glycero-3-phosphoethanolamine zwitterion ⇌ a 1,2-diacylglycerol-3-phosphate + ethanolamine | intracellular | 3.1.4.4 | CGB_E1700C or CGB_I0620C | -
sn-Glycero-3-phosphoethanolamine glycerophosphohydrolase | H2O + sn-glycero-3-phosphoethanolamine zwitterion ⇌ H(+) + ethanolamine + sn-glycerol 3-phosphate(2-) | intracellular | 3.1.4.2, 3.1.4.46 | CGB_H3020C | -
L-1-phosphatidylethanolamine:L-serine phosphatidyltransferase | ethanolamine + 3-sn-phosphatidyl-L-serine ⇌ sn-glycero-3-phosphoethanolamine zwitterion + L-serine | intracellular | 2.7.8.29 | CGB_A9490W or CGB_F1110C or CGB_G3350W or CGB_I2140W or CGB_I3100C | -
Phsophatidyl-L-serine carboxy-lyase | H(+) + 3-sn-phosphatidyl-L-serine ⇌ CO(2) + sn-glycero-3-phosphoethanolamine zwitterion | intracellular | 4.1.1.65 | CGB_A9490W or CGB_F1110C or CGB_G3350W or CGB_I2140W or CGB_I3100C | -
sn-Glycerol-3-phosphate:NAD+ 2-oxidoreductase | H(+) + NADH(2-) + glycerone phosphate ⇌ sn-glycerol 3-phosphate(2-) + NAD(+) | intracellular | 1.1.1.261, 1.1.1.8, 1.1.1.94 | CGB_B1330C or CGB_C3570W | -
sn-Glycerol-3-phosphate:(acceptor) 2-oxidoreductase | H(+) + sn-glycerol 3-phosphate(2-) + FAD ⇌ H(+) + FADH2 + glycerone phosphate | intracellular | 1.1.5.3, 1.1.99.5 | CGB_C6420C or CGB_C6430W | -
CDP-diacylglycerol:sn-glycerol-3-phosphate 3-phosphatidyltransferase | H(+) + CMP + 3-(3-sn-phosphatidyl)-sn-glycerol 1-phosphate ⇌ a CDP-diacylglycerol + sn-glycerol 3-phosphate(2-) | intracellular | 2.7.8.5 | CGB_C6710C | -
CDP-diacylglycerol:phosphatidylglycerol 3-phosphatidyltransferase | H(+) + CMP + a cardiolipin ⇌ a CDP-diacylglycerol + sn-glycerol 3-phosphate(2-) | intracellular | 2.7.8.-, 2.7.8.5 | CGB_M1470W | -
R07390 | alditol + a cardiolipin ⇌ 2 sn-glycerol 3-phosphate(2-) | intracellular | 2.7.8.- | CGB_M1470W | -

Subsystem: Glycerophospholipid metabolism